Fatty acid biosynthesis in Bursaphelenchus xylophilus

Class: Lipid metabolism. Proteins placed by automatic annotation (unreviewed entries).

Member: 3-hydroxyacyl-[acyl-carrier-protein] dehydratase (EC 4.2.1.59); 3-oxoacyl-[acyl-carrier-protein] reductase (EC 1.1.1.100); beta-ketoacyl-[acyl-carrier-protein] synthase I (EC 2.3.1.41); enoyl-[acyl-carrier-protein] reductase (NADPH, Re-specific) (EC 1.3.1.39); enoyl-[acyl-carrier-protein] reductase (EC 1.3.1.104); oleoyl-[acyl-carrier-protein] hydrolase (EC 3.1.2.14); [acyl-carrier-protein] S-acetyltransferase (EC 2.3.1.38). Genes: BXYJ_LOCUS7243 (A0A1I7SQ65)
  a (3R)-hydroxyacyl-[ACP] = a (2E)-enoyl-[ACP] + H2O [RHEA:13097]
  (3R)-hydroxydecanoyl-[ACP] = (2E)-decenoyl-[ACP] + H2O [RHEA:41860]
  a (3R)-hydroxyacyl-[ACP] + NADP(+) = a 3-oxoacyl-[ACP] + NADPH + H(+) [RHEA:17397]
  a fatty acyl-[ACP] + malonyl-[ACP] + H(+) = a 3-oxoacyl-[ACP] + holo-[ACP] + CO2 [RHEA:22836]
  decanoyl-[ACP] + malonyl-[ACP] + H(+) = 3-oxododecanoyl-[ACP] + holo-[ACP] + CO2 [RHEA:41868]
  tetradecanoyl-[ACP] + malonyl-[ACP] + H(+) = 3-oxohexadecanoyl-[ACP] + holo-[ACP] + CO2 [RHEA:41900]
  octanoyl-[ACP] + malonyl-[ACP] + H(+) = 3-oxodecanoyl-[ACP] + holo-[ACP] + CO2 [RHEA:41852]
  hexanoyl-[ACP] + malonyl-[ACP] + H(+) = 3-oxooctanoyl-[ACP] + holo-[ACP] + CO2 [RHEA:41836]
  dodecanoyl-[ACP] + malonyl-[ACP] + H(+) = 3-oxotetradecanoyl-[ACP] + holo-[ACP] + CO2 [RHEA:41884]
  butanoyl-[ACP] + malonyl-[ACP] + H(+) = 3-oxohexanoyl-[ACP] + holo-[ACP] + CO2 [RHEA:41820]
  a 2,3-saturated acyl-[ACP] + NADP(+) = a (2E)-enoyl-[ACP] + NADPH + H(+) [RHEA:22564]
  (3R)-hydroxyhexadecanoyl-[ACP] = (2E)-hexadecenoyl-[ACP] + H2O [RHEA:41908]
  3-oxobutanoyl-[ACP] + NADPH + H(+) = (3R)-hydroxybutanoyl-[ACP] + NADP(+) [RHEA:41804]
  (2E)-butenoyl-[ACP] + NADPH + H(+) = butanoyl-[ACP] + NADP(+) [RHEA:41812]
  (3R)-hydroxytetradecanoyl-[ACP] = (2E)-tetradecenoyl-[ACP] + H2O [RHEA:41892]
  (3R)-hydroxydodecanoyl-[ACP] = (2E)-dodecenoyl-[ACP] + H2O [RHEA:41876]
  (3R)-hydroxyhexanoyl-[ACP] = (2E)-hexenoyl-[ACP] + H2O [RHEA:41828]
  3-oxodecanoyl-[ACP] + NADPH + H(+) = (3R)-hydroxydecanoyl-[ACP] + NADP(+) [RHEA:41856]
  (3R)-hydroxyoctanoyl-[ACP] = (2E)-octenoyl-[ACP] + H2O [RHEA:41844]
  3-oxohexadecanoyl-[ACP] + NADPH + H(+) = (3R)-hydroxyhexadecanoyl-[ACP] + NADP(+) [RHEA:41904]
  3-oxooctanoyl-[ACP] + NADPH + H(+) = (3R)-hydroxyoctanoyl-[ACP] + NADP(+) [RHEA:41840]
  (3R)-hydroxybutanoyl-[ACP] = (2E)-butenoyl-[ACP] + H2O [RHEA:41808]
  3-oxohexanoyl-[ACP] + NADPH + H(+) = (3R)-hydroxyhexanoyl-[ACP] + NADP(+) [RHEA:41824]
  hexadecanoyl-[ACP] + malonyl-[ACP] + H(+) = 3-oxooctadecanoyl-[ACP] + holo-[ACP] + CO2 [RHEA:41916]
  hexadecanoyl-[ACP] + H2O = hexadecanoate + holo-[ACP] + H(+) [RHEA:41932]
  (2E)-decenoyl-[ACP] + NADPH + H(+) = decanoyl-[ACP] + NADP(+) [RHEA:41864]
  (2E)-dodecenoyl-[ACP] + NADPH + H(+) = dodecanoyl-[ACP] + NADP(+) [RHEA:41880]
  (2E)-octadecenoyl-[ACP] + NADPH + H(+) = octadecanoyl-[ACP] + NADP(+) [RHEA:41928]
  3-oxododecanoyl-[ACP] + NADPH + H(+) = (3R)-hydroxydodecanoyl-[ACP] + NADP(+) [RHEA:41872]
  (2E)-octenoyl-[ACP] + NADPH + H(+) = octanoyl-[ACP] + NADP(+) [RHEA:41848]
  (3R)-hydroxyoctadecanoyl-[ACP] = (2E)-octadecenoyl-[ACP] + H2O [RHEA:41924]
  acetyl-[ACP] + malonyl-[ACP] + H(+) = 3-oxobutanoyl-[ACP] + holo-[ACP] + CO2 [RHEA:41800]
  3-oxotetradecanoyl-[ACP] + NADPH + H(+) = (3R)-hydroxytetradecanoyl-[ACP] + NADP(+) [RHEA:41888]
  holo-[ACP] + acetyl-CoA = acetyl-[ACP] + CoA [RHEA:41788]
  3-oxooctadecanoyl-[ACP] + NADPH + H(+) = (3R)-hydroxyoctadecanoyl-[ACP] + NADP(+) [RHEA:41920]
  (2E)-hexenoyl-[ACP] + NADPH + H(+) = hexanoyl-[ACP] + NADP(+) [RHEA:41832]
  (2E)-hexadecenoyl-[ACP] + NADPH + H(+) = hexadecanoyl-[ACP] + NADP(+) [RHEA:41912]
  (2E)-tetradecenoyl-[ACP] + NADPH + H(+) = tetradecanoyl-[ACP] + NADP(+) [RHEA:41896]
  tetradecanoyl-[ACP] + H2O = tetradecanoate + holo-[ACP] + H(+) [RHEA:30123]
Member: very-long-chain 3-oxoacyl-CoA synthase (EC 2.3.1.199). Genes: BXYJ_LOCUS3740 (A0A1I7RPE0), BXYJ_LOCUS3947 (A0A1I7RPZ9), BXYJ_LOCUS8470 (A0A1I7RUR0), BXYJ_LOCUS9204 (A0A1I7S314), BXYJ_LOCUS9305 (A0A1I7S3B7), BXYJ_LOCUS9769 (A0A1I7S4N5), BXYJ_LOCUS12551 (A0A1I7S5Q5), BXYJ_LOCUS10796 (A0A1I7SDN4), BXYJ_LOCUS5147 (A0A1I7SVH8), BXYJ_LOCUS7584 (A0A7I8WGM2), BXYJ_LOCUS12208 (A0A7I8XGX5), BXYJ_LOCUS10139 (A0A7I8XJZ6)
  a very-long-chain acyl-CoA + malonyl-CoA + H(+) = a very-long-chain 3-oxoacyl-CoA + CO2 + CoA [RHEA:32727]
Member: very-long-chain (3R)-3-hydroxyacyl-CoA dehydratase (EC 4.2.1.134). Genes: BXYJ_LOCUS13901 (A0A811LZY8)
  a very-long-chain (3R)-3-hydroxyacyl-CoA = a very-long-chain (2E)-enoyl-CoA + H2O [RHEA:45812]
Other members. Genes: BXYJ_LOCUS10231 (A0A1I7RME7), BXYJ_LOCUS14959 (A0A1I7RRA1)
